Organism: Homo sapiens

Components:
- PAK3 (Serine/threonine-protein kinase PAK 3, UniProt O75914)
- ALDH5A1 (Succinate-semialdehyde dehydrogenase, mitochondrial, UniProt P51649)
- MSRB2 (Methionine-R-sulfoxide reductase B2, mitochondrial, UniProt Q9Y3D2)

hu.MAP: huMAP3_12579.1
Evidence: machine learning method evidence used in automatic assertion (ECO:0008004)

Complex: Predicted complex ALDH5A1-MSRB2-PAK3
Complex Portal accession: CPX-16478